Carbohydrate-active enzymes of one genome, by CAZy family (locus or protein name [GenBank protein]).
Glycoside Hydrolases (GH) in 88 proteins; GlycosylTransferases (GT) in 54 proteins; Polysaccharide Lyases (PL) in 3 proteins; Carbohydrate Esterases (CE) in 6 proteins; Carbohydrate-Binding Modules (CBM) in 16 proteins

GH1
  ACZ0TA_14150 [YDE47467.1]
  ACZ0TA_20950 [YDE43286.1]
  ACZ0TA_07985 [YDE46331.1]
  ACZ0TA_22495 (BglA) [YDE43573.1]
  ACZ0TA_19755 [YDE43074.1]
  ACZ0TA_06070 [YDE45983.1]
  ACZ0TA_21970 [YDE43477.1]
  ACZ0TA_18055 [YDE48172.1]
GH2
  ACZ0TA_13635 [YDE47371.1]
  ACZ0TA_23870 (EbgA) [YDE43827.1]
GH3
  ACZ0TA_18015 (BglX) [YDE48165.1]
  ACZ0TA_15870 [YDE47779.1]
  ACZ0TA_10675 [YDE46831.1]
  ACZ0TA_09760 (NagZ) [YDE46652.1]
  ACZ0TA_15290 [YDE47676.1]
GH4
  ACZ0TA_10865 [YDE46867.1]
  ACZ0TA_27385 [YDE44480.1]
  ACZ0TA_10425 [YDE46781.1]
  ACZ0TA_26900 [YDE44396.1]
  ACZ0TA_30130 (MelA) [YDE44965.1]
GH8
  ACZ0TA_26135 [YDE44252.1]
  ACZ0TA_26080 (BcsZ) [YDE44241.1]
GH13
  ACZ0TA_16810 (AmyA) [YDE47949.1]
  ACZ0TA_26410 [YDE44302.1]
  ACZ0TA_31200 (TreC) [YDE45154.1]
  ACZ0TA_14385 [YDE47507.1]
GH18
  ACZ0TA_10180 (ChiD) [YDE46733.1]
GH18+CBM5
  ACZ0TA_06520 [YDE46067.1]
GH19
  ACZ0TA_13940 [YDE47427.1]
GH23
  ACZ0TA_22890 (MltC) [YDE43646.1]
  ACZ0TA_20095 (MltF) [YDE48456.1]
  ACZ0TA_15900 (EmtA) [YDE47785.1]
  ACZ0TA_29815 [YDE44905.1]
  ACZ0TA_32030 (SltY) [YDE45303.1]
GH23+CBM50+CBM50
  ACZ0TA_03950 (MltD) [YDE45596.1]
GH24
  ACZ0TA_16020 [YDE47808.1]
  ACZ0TA_26020 [YDE44230.1]
GH25
  ACZ0TA_30780 [YDE45076.1]
GH28
  ACZ0TA_05865 [YDE45944.1]
  ACZ0TA_04380 [YDE45671.1]
GH31
  ACZ0TA_26950 (YicI) [YDE44406.1]
  ACZ0TA_32255 [YDE45343.1]
  ACZ0TA_27910 [YDE44571.1]
GH32
  ACZ0TA_22040 [YDE43488.1]
  ACZ0TA_06100 [YDE45989.1]
GH33
  ACZ0TA_13485 [YDE47342.1]
GH36
  ACZ0TA_32925 [YDE45471.1]
  ACZ0TA_28165 [YDE44618.1]
GH37
  ACZ0TA_15885 [YDE47782.1]
  ACZ0TA_26010 [YDE44228.1]
GH42
  ACZ0TA_27150 [YDE44438.1]
  ACZ0TA_05190 [YDE45826.1]
  ACZ0TA_30985 [YDE45113.1]
GH43
  ACZ0TA_32830 [YDE45455.1]
GH43+CBM91
  ACZ0TA_23975 [YDE43848.1]
  ACZ0TA_15350 [YDE47688.1]
GH53
  ACZ0TA_05185 [YDE45825.1]
GH63
  ACZ0TA_23895 (YgjK) [YDE43832.1]
GH77
  ACZ0TA_25380 (MalQ) [YDE44108.1]
GH78
  ACZ0TA_13365 [YDE47320.1]
  ACZ0TA_20105 [YDE43140.1]
GH88
  ACZ0TA_28050 [YDE44596.1]
  ACZ0TA_20500 [YDE43208.1]
GH102
  ACZ0TA_21590 (MltA) [YDE43406.1]
GH103
  ACZ0TA_20865 (MltB) [YDE43269.1]
GH105
  ACZ0TA_16655 (BglB) [YDE47925.1]
GH108
  ACZ0TA_32170 [YDE45329.1]
  ACZ0TA_14560 [YDE47542.1]
  ACZ0TA_11210 [YDE46927.1]
GH127
  ACZ0TA_18990 [YDE42937.1]
  ACZ0TA_26525 [YDE44323.1]
GH186
  ACZ0TA_09500 (MdoG) [YDE46604.1]
  ACZ0TA_11730 [YDE47019.1]
GHnc
  ACZ0TA_26405 [YDE44301.1]
  ACZ0TA_01675 [YDE42427.1]
  ACZ0TA_09700 (YceG) [YDE46642.1]
  ACZ0TA_02955 [YDE42546.1]
  ACZ0TA_19075 [YDE42953.1]
  ACZ0TA_02725 [YDE42840.1]
  ACZ0TA_06885 (RlpA) [YDE46135.1]
GT2
  ACZ0TA_26090 (BcsA) [YDE44243.1]
  ACZ0TA_25820 (ArnC) [YDE44193.1]
  ACZ0TA_17405 [YDE48053.1]
  ACZ0TA_01855 [YDE42462.1]
  ACZ0TA_26590 [YDE44335.1]
  ACZ0TA_26655 [YDE44348.1]
  ACZ0TA_26990 [YDE48511.1]
  ACZ0TA_26155 (BcsA) [YDE44254.1]
  ACZ0TA_26665 [YDE44350.1]
  ACZ0TA_09505 (MdoH) [YDE46605.1]
  ACZ0TA_25750 [YDE44179.1]
  ACZ0TA_23695 [YDE43792.1]
GT4
  ACZ0TA_08830 [YDE46489.1]
  ACZ0TA_26650 [YDE44347.1]
  ACZ0TA_26630 [YDE44343.1]
  ACZ0TA_17310 [YDE48035.1]
  ACZ0TA_26645 [YDE44346.1]
  ACZ0TA_23700 [YDE43793.1]
  ACZ0TA_23710 [YDE43795.1]
  ACZ0TA_17315 [YDE48036.1]
GT4+GT4
  ACZ0TA_17320 [YDE48037.1]
GT5
  ACZ0TA_01170 (GlgA) [YDE42323.1]
  ACZ0TA_30325 (GlgA) [YDE44998.1]
  ACZ0TA_25465 (GlgA) [YDE44125.1]
GT9
  ACZ0TA_26615 (RfaC) [YDE44340.1]
  ACZ0TA_26620 [YDE44341.1]
  ACZ0TA_26640 (RfaQ) [YDE44345.1]
  ACZ0TA_26610 (RfaF) [YDE44339.1]
  ACZ0TA_10130 [YDE48355.1]
GT19
  ACZ0TA_33455 (LpxB) [YDE45572.1]
GT20
  ACZ0TA_16670 (OtsA) [YDE47928.1]
GT26
  ACZ0TA_28765 (WecG) [YDE44722.1]
  ACZ0TA_23685 [YDE43790.1]
GT28
  ACZ0TA_32730 (MurG) [YDE45435.1]
GT30
  ACZ0TA_26660 (WaaA) [YDE44349.1]
GT35
  ACZ0TA_25460 (GlgP) [YDE44124.1]
  ACZ0TA_25385 (MalP) [YDE44109.1]
  ACZ0TA_01175 (GlgP) [YDE42324.1]
  ACZ0TA_30320 (GlgP) [YDE44997.1]
GT51
  ACZ0TA_33295 (MrcB) [YDE45541.1]
  ACZ0TA_19875 (PbpC) [YDE43096.1]
  ACZ0TA_29200 (PbpC) [YDE44800.1]
  ACZ0TA_25345 (MrcA) [YDE44102.1]
  ACZ0TA_07300 (SdhB) [YDE46207.1]
  ACZ0TA_24560 (MtgA) [YDE43954.1]
GT56
  ACZ0TA_28755 [YDE44720.1]
GT83
  ACZ0TA_25805 (ArnT) [YDE44190.1]
GT119
  ACZ0TA_32725 (FtsW) [YDE45434.1]
  ACZ0TA_06890 (MrdB) [YDE46136.1]
GT120
  ACZ0TA_28760 (WzyE) [YDE44721.1]
GT121
  ACZ0TA_26985 [YDE44410.1]
  ACZ0TA_26625 [YDE44342.1]
GT130
  ACZ0TA_17400 [YDE48052.1]
GTnc
  ACZ0TA_17395 [YDE48051.1]
PL9
  ACZ0TA_27665 [YDE44529.1]
PL22
  ACZ0TA_22025 [YDE48479.1]
  ACZ0TA_22065 [YDE43493.1]
CE4
  ACZ0TA_09095 (PuuE) [YDE48343.1]
CE8
  ACZ0TA_07650 [YDE46267.1]
CE9
  ACZ0TA_24155 (NagA) [YDE43880.1]
  ACZ0TA_28405 (NagA) [YDE44662.1]
  ACZ0TA_07070 (NagA) [YDE46163.1]
CE11
  ACZ0TA_32760 (LpxC) [YDE45441.1]
CBM34+GH13
  ACZ0TA_04655 (MalZ) [YDE45722.1]
CBM41+CBM48+GH13
  ACZ0TA_33280 (PulA) [YDE45538.1]
CBM48+GH13
  ACZ0TA_01160 (GlgB) [YDE42321.1]
  ACZ0TA_05655 (GlgB) [YDE45911.1]
  ACZ0TA_25480 (GlgB) [YDE44128.1]
  ACZ0TA_30335 (GlgB) [YDE45000.1]
  ACZ0TA_25475 (GlgX) [YDE44127.1]
CBM50
  ACZ0TA_16545 (MepM) [YDE47905.1]
  ACZ0TA_22265 (ActS) [YDE43529.1]
  ACZ0TA_21195 (NlpD) [YDE43332.1]
CBM73+GH19
  ACZ0TA_33480 [YDE45577.1]

Together, these records describe Klebsiella sp. KOS9.